Organism: Algoriphagus hitonicola. Proteins placed by automatic annotation (unreviewed entries).

Sub-pathway: pyridoxal 5'-phosphate from pyridoxine 5'-phosphate
Step 1 of 1: pyridoxal 5'-phosphate synthase (EC 1.4.3.5). Genes: pdxH (SAMN04487988_103220, A0A1I2RFC9)
  pyridoxine 5'-phosphate + O2 = pyridoxal 5'-phosphate + H2O2 [RHEA:15149]
  pyridoxamine 5'-phosphate + O2 + H2O = pyridoxal 5'-phosphate + H2O2 + NH4(+) [RHEA:15817]

Pathway: pyridoxal 5'-phosphate salvage (cofactor metabolism) in Algoriphagus hitonicola.
